Malonyl-CoA biosynthesis in Butyrivibrio fibrisolvens

Class: Lipid metabolism. Proteins placed by automatic annotation (unreviewed entries).

Sub-pathway: malonyl-CoA from acetyl-CoA
Step 1 of 1: acetyl-CoA carboxytransferase (EC 2.1.3.15). Genes: accD (CPT75_05290, A0A1H9KLW3), accA (CPT75_05295, A0A317FZF3)
  N(6)-carboxybiotinyl-L-lysyl-[protein] + acetyl-CoA = N(6)-biotinyl-L-lysyl-[protein] + malonyl-CoA [RHEA:54728]
